# Histidine metabolism - Halanaeroarchaeum sp. HSR-CO
KEGG pathway hahs00340
Organism: Halanaeroarchaeum sp. HSR-CO (Prokaryotes > Archaea > Methanobacteriota > Halanaeroarchaeum)
The steps and any description are KEGG's general ones. This genome's genes are matched to them by orthology.
Class: Metabolism > Amino acid metabolism

[Histidine biosynthesis, PRPP => histidine (module M00026, partly present)]
Step 1: 5-Phospho-alpha-D-ribose 1-diphosphate <=> 1-(5-Phospho-D-ribosyl)-ATP. 1-(5-Phospho-D-ribosyl)-ATP + Diphosphate <=> ATP + 5-Phospho-alpha-D-ribose 1-diphosphate (R01071, EC 2.4.2.17). Catalysed by ATP phosphoribosyltransferase: hisG (HSRCO_2722).
Step 2: 1-(5-Phospho-D-ribosyl)-ATP => Phosphoribosyl-AMP. 1-(5-Phospho-D-ribosyl)-ATP + H2O <=> Phosphoribosyl-AMP + Diphosphate (R04035, EC 3.6.1.31). Catalysed by phosphoribosyl-ATP pyrophosphohydrolase: hisI2 (HSRCO_0601).
Step 3: Phosphoribosyl-AMP => 5-(5-Phospho-D-ribosylaminoformimino)-1-(5-phosphoribosyl)-imidazole-4-carboxamide. Phosphoribosyl-AMP + H2O <=> 5-(5-Phospho-D-ribosylaminoformimino)-1-(5-phosphoribosyl)-imidazole-4-carboxamide (R04037, EC 3.5.4.19). Catalysed by phosphoribosyl-AMP cyclohydrolase: hisI (HSRCO_0186).
Step 4: 5-(5-Phospho-D-ribosylaminoformimino)-1-(5-phosphoribosyl)-imidazole-4-carboxamide <=> N-(5'-Phospho-D-1'-ribulosylformimino)-5-amino-1-(5''-phospho-D-ribosyl)-4-imidazolecarboxamide (R04640, EC 5.3.1.16). Catalysed by phosphoribosylformimino-5-aminoimidazole carboxamide ribotide isomerase: hisA (HSRCO_0181).
Step 5: N-(5'-Phospho-D-1'-ribulosylformimino)-5-amino-1-(5''-phospho-D-ribosyl)-4-imidazolecarboxamide => D-erythro-1-(Imidazol-4-yl)glycerol 3-phosphate. N-(5'-Phospho-D-1'-ribulosylformimino)-5-amino-1-(5''-phospho-D-ribosyl)-4-imidazolecarboxamide + L-Glutamine <=> D-erythro-1-(Imidazol-4-yl)glycerol 3-phosphate + 1-(5'-Phosphoribosyl)-5-amino-4-imidazolecarboxamide + L-Glutamate (R04558, EC 4.3.2.10). Catalysed by imidazole glycerol-phosphate synthase subunit HisF: hisF (HSRCO_1665); imidazole glycerol-phosphate synthase subunit HisH: hisH (HSRCO_2654).
Step 6: D-erythro-1-(Imidazol-4-yl)glycerol 3-phosphate => 3-(Imidazol-4-yl)-2-oxopropyl phosphate. D-erythro-1-(Imidazol-4-yl)glycerol 3-phosphate <=> 3-(Imidazol-4-yl)-2-oxopropyl phosphate + H2O (R03457, EC 4.2.1.19). Catalysed by imidazoleglycerol-phosphate dehydratase: hisB (HSRCO_0180).
Step 7: 3-(Imidazol-4-yl)-2-oxopropyl phosphate <=> L-Histidinol phosphate. L-Histidinol phosphate + 2-Oxoglutarate <=> 3-(Imidazol-4-yl)-2-oxopropyl phosphate + L-Glutamate (R03243, EC 2.6.1.9). Catalysed by histidinol-phosphate aminotransferase: hisC2 (HSRCO_1797).
Step 8: L-Histidinol phosphate => L-Histidinol. Reaction R03013. No gene is listed for this step.
Step 9: L-Histidinol => L-Histidinal. L-Histidinol + NAD+ <=> L-Histidinal + NADH + H+ (R03012, EC 1.1.1.23). Catalysed by histidinol dehydrogenase: hisD (HSRCO_2229).
Step 10: L-Histidinal => L-Histidine. L-Histidinal + H2O + NAD+ <=> L-Histidine + NADH + H+ (R01163, EC 1.1.1.23). Catalysed by histidinol dehydrogenase: hisD.

[Compounds on the reference map, across all species]
L-Glutamate; 2-Oxoglutarate; L-Aspartate; L-Cysteine; 5-Phospho-alpha-D-ribose 1-diphosphate; L-Histidine; Carnosine; Histamine; N-Formimino-L-glutamate; gamma-L-Glutamyl-L-cysteine; Urocanate; L-Histidinol; N-Formyl-L-aspartate; N-Formyl-L-glutamate; L-Histidinol phosphate; N(pi)-Methyl-L-histidine; beta-Alanyl-N(pi)-methyl-L-histidine; 3-(Imidazol-4-yl)-2-oxopropyl phosphate; L-Histidinal; 1-(5-Phospho-D-ribosyl)-ATP; Phosphoribosyl-AMP; Imidazole-4-acetate; Imidazol-5-yl-pyruvate; N-Formimino-L-aspartate; 4-Imidazolone-5-propanoate; 1-(5-Phosphoribosyl)imidazole-4-acetate; D-erythro-1-(Imidazol-4-yl)glycerol 3-phosphate; 1-(5'-Phosphoribosyl)-5-amino-4-imidazolecarboxamide; 5-(5-Phospho-D-ribosylaminoformimino)-1-(5-phosphoribosyl)-imidazole-4-carboxamide; N-(5'-Phospho-D-1'-ribulosylformimino)-5-amino-1-(5''-phospho-D-ribosyl)-4-imidazolecarboxamide; N-Methylhistamine; Imidazole-4-acetaldehyde; (1-Ribosylimidazole)-4-acetate; 4-Imidazolone-5-acetate; 4-(beta-Acetylaminoethyl)imidazole; Hydantoin-5-propionate; Imidazole lactate; Ergothioneine; Thiourocanic acid; 4-Oxoglutaramate; Hercynine; Methylimidazole acetaldehyde; Methylimidazoleacetic acid; N-Carbamyl-L-glutamate; Isoglutamine; Formylisoglutamine; Dihydrourocanate; S-(Hercyn-2-yl)-L-cysteine S-oxide; gamma-L-Glutamyl-S-(hercyn-2-yl)-L-cysteine S-oxide

[Related pathways]
- Pentose phosphate pathway; Purine metabolism; Alanine, aspartate and glutamate metabolism
